# Pseudomonas glycinae MS586

Carbohydrate-active enzymes of this genome, by CAZy family (locus or protein name [GenBank protein]).
Taxonomy ID: 1785145
Lineage: cellular organisms; Bacteria; Pseudomonadati; Pseudomonadota; Gammaproteobacteria; Pseudomonadales; Pseudomonadaceae; Pseudomonas
Glycoside Hydrolases (GH) in 36 proteins; GlycosylTransferases (GT) in 50 proteins; Polysaccharide Lyases (PL) in 2 proteins; Carbohydrate Esterases (CE) in 4 proteins; Auxiliary Activitys (AA) in 1 proteins; Carbohydrate-Binding Modules (CBM) in 9 proteins

GH3 (2): AWU82_22860 [AMQ86045.1]; AWU82_11975 [AMQ83998.1]
GH13 (3): AWU82_14455 [AMQ84466.1]; AWU82_14515 [AMQ84477.1]; AWU82_14510 [AMQ84476.1]
GH13+CBM20 (1): AWU82_11360 [AMQ83882.1]
GH15 (1): AWU82_02165 [AMQ82134.1]
GH17 (1): AWU82_00980 [AMQ81910.1]
GH17+GT2 (1): AWU82_03450 [AMQ82372.1]
GH18 (1): AWU82_10275 [AMQ83679.1]
GH19 (2): AWU82_07100 [AMQ83075.1]; AWU82_04020 [AMQ82477.1]
GH23 (5): AWU82_24125 [AMQ86291.1]; AWU82_12040 [AMQ84011.1]; AWU82_02905 [AMQ82269.1]; AWU82_29220 [AUG97527.1]; AWU82_18880 [AMQ85285.2]
GH23+CBM50+CBM50 (1): AWU82_17910 [AMQ85102.1]
GH24 (1): AWU82_11625 [AMQ83933.1]
GH50 (1): AWU82_22495 [AMQ85974.1]
GH73 (1): AWU82_00495 [AMQ81817.1]
GH77 (1): AWU82_14450 [AMQ84465.1]
GH102 (1): AWU82_08495 [AMQ83341.1]
GH103 (2): AWU82_16975 [AMQ84933.1]; AWU82_16940 [AMQ84926.1]
GH186 (3): AWU82_21695 [AMQ87173.1]; AWU82_18685 (MdoD) [AMQ85248.1]; AWU82_29420 (MdoD) [AUG97566.1]
GHnc (4): AWU82_11855 [AMQ83975.1]; AWU82_14045 [AMQ84389.1]; AWU82_24725 [AMQ86405.1]; AWU82_16970 [AMQ84932.1]
GT2 (13): AWU82_13405 [AMQ84270.1]; AWU82_21700 [AMQ85820.1]; AWU82_14485 [AMQ84472.1]; AWU82_24300 [AMQ86324.1]; AWU82_23275 [AMQ86122.1]; AWU82_00555 [AMQ81829.1]; AWU82_22230 [AMQ87174.1]; AWU82_22020 [AMQ85881.1]; AWU82_03125 [AMQ82312.1]; AWU82_24260 [AMQ86317.1]; AWU82_20695 [AMQ85628.1]; AWU82_03120 [AMQ82311.1]; AWU82_19085 [AMQ85326.1]
GT2+GT2+GT4 (1): AWU82_00510 [AMQ81820.1]
GT4 (12): AWU82_06550 [AMQ82966.1]; AWU82_06505 [AMQ82957.1]; AWU82_03135 [AMQ82314.1]; AWU82_26155 [AMQ86673.1]; AWU82_22225 [AMQ85922.1]; AWU82_06545 [AMQ82965.1]; AWU82_06510 [AMQ82958.1]; AWU82_19440 [AMQ85395.1]; AWU82_22210 [AMQ85919.1]; AWU82_11840 [AMQ83972.1]; AWU82_22175 [AMQ85912.1]; AWU82_06515 [AMQ82959.1]
GT4+GT2 (1): AWU82_24240 [AMQ87181.1]
GT5 (1): AWU82_14440 [AMQ84463.1]
GT9 (2): AWU82_22165 [AMQ85910.1]; AWU82_22170 [AMQ85911.1]
GT19 (1): AWU82_03715 [AMQ82420.1]
GT28 (1): AWU82_27490 (MurG) [AMQ86934.1]
GT30 (1): AWU82_22290 [AMQ85934.1]
GT35 (1): AWU82_21565 [AMQ85794.1]
GT44 (1): AWU82_04765 [AMQ82619.1]
GT51 (3): AWU82_21865 [AMQ85850.1]; AWU82_08190 (MtgA) [AMQ83283.1]; AWU82_16065 [AMQ84759.1]
GT83 (1): AWU82_13390 [AMQ84267.1]
GT104 (1): AWU82_24025 [AMQ86271.1]
GT119 (2): AWU82_27495 (FtsW) [AMQ86935.1]; AWU82_16980 [AMQ87140.2]
GT121 (2): AWU82_22235 [AMQ85923.1]; AWU82_03130 [AMQ82313.1]
GTnc (3): AWU82_13995 [AMQ84379.1]; AWU82_24280 [AMQ86320.1]; AWU82_00580 [AMQ81834.1]
PL5 (1): AWU82_19115 (AlgL) [AMQ85331.1]
PL7 (1): AWU82_08585 [AMQ83359.1]
CE4 (1): AWU82_01490 [AMQ82004.1]
CE4+GH153 (1): AWU82_20690 (PgaB) [AMQ85627.1]
CE9 (1): AWU82_18845 [AMQ85279.1]
CE11 (1): AWU82_27460 [AMQ86928.1]
AA10 (1): AWU82_10280 [AMQ83680.1]
CBM48+GH13 (3): AWU82_14465 [AMQ84468.1]; AWU82_14445 [AMQ84464.1]; AWU82_14505 [AMQ84475.1]
CBM50 (4): AWU82_21215 [AMQ85730.1]; AWU82_04300 [AMQ82531.1]; AWU82_06305 [AMQ82919.1]; AWU82_29550 [AUG97583.1]